# LOC106296843 targets

Organism: Brassica oleracea
Source: PlantRegMap
Method: promoter motif matches that lie in conserved elements or pass the FunTFBS conservation filter

Targets with a functional binding site (FunTFBS) (12):
LOC106292381, LOC106312383, LOC106312277, LOC106336266, LOC106294531, LOC106305249, LOC106318768, LOC106305399, LOC106315893, LOC106301757, LOC106335724, LOC106336659

Targets with a motif in a conserved element (58):
LOC106292853, LOC106294032, LOC106295370, LOC106295754, LOC106295809, LOC106296741, LOC106297301, LOC106301886, LOC106302153, LOC106303284, LOC106303597, LOC106305505, LOC106305727, LOC106306147, LOC106306680, LOC106306881, LOC106310072, LOC106311511, LOC106312285, LOC106312605, LOC106312816, LOC106313506, LOC106315762, LOC106316129, LOC106316642,
LOC106319573, LOC106321171, LOC106321356, LOC106323744, LOC106325170, LOC106326735, LOC106327093, LOC106327671, LOC106327788, LOC106328100, LOC106329497, LOC106330982, LOC106331291, LOC106332193, LOC106332308, LOC106332692, LOC106332721, LOC106334397, LOC106336997, LOC106337107, LOC106337387, LOC106340124, LOC106340246, LOC106340674, LOC106341571,
LOC106342064, LOC106342862, LOC106343298, LOC106343467, LOC106343479, LOC106344566, nad6, orf108a

Product: homeobox-leucine zipper protein HDG11-like
